Pyrimidine metabolism in Cloacibacillus porcorum CL 84
Subsystem of EMBL GEMs Cloacibacillus porcorum CL 84, a genome-scale metabolic model of Cloacibacillus porcorum CL 84. It holds 4 reactions and 4 genes.
The model file names no subsystems; reactions are grouped by the subsystem or pathway that their identifiers have in BiGG, VMH, KEGG or MetaCyc, so a group may be only a fragment of its pathway.

1. DCMP deaminase, EC 3.5.4.12
   DCMP + H+ + H2O ⇌ DUMP + Ammonium  (cytosol)
   Genes: BED41_RS15070 [WP_066748227_1]

2. Nucleoside-triphosphatase (UTP), EC 3.6.1.5
   H2O + UTP → H+ + Phosphate + UDP  (cytosol)
   Genes: BED41_RS03360 [WP_066743106_1]

3. Pyrimidine-nucleoside phosphorylase (cytosine), EC 2.4.2.2
   Cytosine + Alpha-D-Ribose 1-phosphate → Cytidine + Phosphate  (cytosol)
   Genes: WP_066749188.1

4. Uridine kinase (ITP:Uridine), EC 2.7.1.48
   ITP + Uridine → H+ + IDP + UMP  (cytosol)
   Genes: BED41_RS14655 [WP_066748000_1]

Genes: BED41_RS15070, BED41_RS03360, WP_066749188.1, BED41_RS14655